Coenzyme F0 biosynthesis in Bradyrhizobium centrolobii

Class: Cofactor biosynthesis. Proteins placed by automatic annotation (unreviewed entries).

Member: 7,8-didemethyl-8-hydroxy-5-deazariboflavin synthase (EC 4.3.1.32). Genes: AYJ54_37495 (A0A176ZAY2)
  5-amino-5-(4-hydroxybenzyl)-6-(D-ribitylimino)-5,6-dihydrouracil + S-adenosyl-L-methionine = 7,8-didemethyl-8-hydroxy-5-deazariboflavin + 5'-deoxyadenosine + L-methionine + NH4(+) + H(+) [RHEA:55204]
